EMBL GEMs Streptomyces acidiscabies 84 104: Membrane Lipid Metabolism
Organism: Streptomyces acidiscabies 84 104
51 reactions and 42 genes.
The model file names no subsystems; reactions are grouped by the subsystem or pathway that their identifiers have in BiGG, VMH, KEGG or MetaCyc, so a group may be only a fragment of its pathway.

1. Acyl-CoA dehydrogenase (butanoyl-CoA), EC 1.3.99.3
   Butanoyl-CoA + FAD <=> Crotonoyl-CoA + FADH2  (cytosol)
   Genes: ACSCB5_RS34605 [WP_010350611_1] or ACSCB5_RS34245 [WP_010350685_1] or ACSCB5_RS45735 [WP_010352223_1] or ACSCB5_RS03760 [WP_010355005_1] or ACSCB5_RS03380 [WP_010355085_1] or ACSCB5_RS25935 [WP_010355254_1] or ACSCB5_RS21775 [WP_010356823_1]

2. 3-hydroxyacyl-CoA dehydratase (3-hydroxybutanoyl-CoA), EC 4.2.1.55
   (S)-3-Hydroxybutanoyl-CoA <=> Crotonoyl-CoA + H2O  (cytosol)
   Genes: ACSCB5_RS08615 [WP_010350033_1] or ACSCB5_RS05385 [WP_010353158_1] or ACSCB5_RS38910 [WP_010353325_1] or ACSCB5_RS17150 [WP_010354794_1] or ACSCB5_RS45520 [WP_010357702_1] or ACSCB5_RS44525 [WP_010358764_1] or ACSCB5_RS11600 [WP_040836788_1] or ACSCB5_RS39025 [WP_050987358_1]

3. Acyl-CoA dehydrogenase (hexanoyl-CoA), EC 1.3.99.3
   FAD + Hexanoyl-CoA (n-C6:0CoA) <=> FADH2 + Trans-Hex-2-enoyl-CoA  (cytosol)
   Genes: ACSCB5_RS34605 [WP_010350611_1] or ACSCB5_RS34245 [WP_010350685_1] or ACSCB5_RS45735 [WP_010352223_1] or ACSCB5_RS03760 [WP_010355005_1] or ACSCB5_RS03380 [WP_010355085_1] or ACSCB5_RS25935 [WP_010355254_1] or ACSCB5_RS21775 [WP_010356823_1]

4. 3-hydroxyacyl-CoA dehydratase (3-hydroxyhexanoyl-CoA), EC 4.2.1.74
   (S)-3-Hydroxyhexanoyl-CoA <=> H2O + Trans-Hex-2-enoyl-CoA  (cytosol)
   Genes: ACSCB5_RS08615 [WP_010350033_1] or ACSCB5_RS05385 [WP_010353158_1] or ACSCB5_RS38910 [WP_010353325_1] or ACSCB5_RS17150 [WP_010354794_1] or ACSCB5_RS21085 [WP_010355599_1] or ACSCB5_RS45520 [WP_010357702_1] or ACSCB5_RS44525 [WP_010358764_1] or ACSCB5_RS11600 [WP_040836788_1] or ACSCB5_RS39025 [WP_050987358_1]

5. Acyl-CoA dehydrogenase (octanoyl-CoA), EC 1.3.99.3
   FAD + Octanoyl-CoA (n-C8:0CoA) <=> FADH2 + Trans-Oct-2-enoyl-CoA  (cytosol)
   Genes: ACSCB5_RS34605 [WP_010350611_1] or ACSCB5_RS34245 [WP_010350685_1] or ACSCB5_RS45735 [WP_010352223_1] or ACSCB5_RS03760 [WP_010355005_1] or ACSCB5_RS25935 [WP_010355254_1] or ACSCB5_RS21775 [WP_010356823_1]

6. 3-hydroxyacyl-CoA dehydratase (3-hydroxyoctanoyl-CoA), EC 4.2.1.74
   (S)-3-Hydroxyoctanoyl-CoA <=> H2O + Trans-Oct-2-enoyl-CoA  (cytosol)
   Genes: ACSCB5_RS08615 [WP_010350033_1] or ACSCB5_RS05385 [WP_010353158_1] or ACSCB5_RS38910 [WP_010353325_1] or ACSCB5_RS17150 [WP_010354794_1] or ACSCB5_RS21085 [WP_010355599_1] or ACSCB5_RS45520 [WP_010357702_1] or ACSCB5_RS44525 [WP_010358764_1] or ACSCB5_RS11600 [WP_040836788_1] or ACSCB5_RS39025 [WP_050987358_1]

7. Acyl-CoA dehydrogenase (dodecanoyl-CoA), EC 1.3.99.3
   Dodecanoyl-CoA (n-C12:0CoA) + FAD => Trans-Dodec-2-enoyl-CoA + FADH2  (cytosol)
   Genes: ACSCB5_RS34605 [WP_010350611_1] or ACSCB5_RS34245 [WP_010350685_1] or ACSCB5_RS45735 [WP_010352223_1] or ACSCB5_RS03760 [WP_010355005_1] or ACSCB5_RS25935 [WP_010355254_1] or ACSCB5_RS21775 [WP_010356823_1]

8. 3-hydroxyacyl-CoA dehydratase (3-hydroxydodecanoyl-CoA), EC 4.2.1.74
   (S)-3-Hydroxydodecanoyl-CoA <=> Trans-Dodec-2-enoyl-CoA + H2O  (cytosol)
   Genes: ACSCB5_RS08615 [WP_010350033_1] or ACSCB5_RS05385 [WP_010353158_1] or ACSCB5_RS38910 [WP_010353325_1] or ACSCB5_RS17150 [WP_010354794_1] or ACSCB5_RS45520 [WP_010357702_1] or ACSCB5_RS44525 [WP_010358764_1] or ACSCB5_RS39025 [WP_050987358_1]

9. Acyl-CoA dehydrogenase (tetradecanoyl-CoA), EC 1.3.99.3
   FAD + Tetradecanoyl-CoA (n-C14:0CoA) <=> FADH2 + Trans-Tetradec-2-enoyl-CoA  (cytosol)
   Genes: ACSCB5_RS34605 [WP_010350611_1] or ACSCB5_RS34245 [WP_010350685_1] or ACSCB5_RS45735 [WP_010352223_1] or ACSCB5_RS03760 [WP_010355005_1] or ACSCB5_RS25935 [WP_010355254_1] or ACSCB5_RS21775 [WP_010356823_1]

10. 3-cis-2-trans-enoyl-CoA isomerase, EC 5.3.3.8
   Tetradecenoyl-CoA (n-C14:1CoA) <=> Trans-Tetradec-2-enoyl-CoA  (cytosol)
   Genes: ACSCB5_RS08615 [WP_010350033_1] or ACSCB5_RS38910 [WP_010353325_1] or ACSCB5_RS45520 [WP_010357702_1] or ACSCB5_RS44525 [WP_010358764_1] or ACSCB5_RS39025 [WP_050987358_1]

11. 3-hydroxyacyl-CoA dehydratase (3-hydroxytetradecanoyl-CoA), EC 4.2.1.74
   (S)-3-Hydroxytetradecanoyl-CoA <=> H2O + Trans-Tetradec-2-enoyl-CoA  (cytosol)
   Genes: ACSCB5_RS08615 [WP_010350033_1] or ACSCB5_RS05385 [WP_010353158_1] or ACSCB5_RS38910 [WP_010353325_1] or ACSCB5_RS17150 [WP_010354794_1] or ACSCB5_RS21085 [WP_010355599_1] or ACSCB5_RS45520 [WP_010357702_1] or ACSCB5_RS44525 [WP_010358764_1] or ACSCB5_RS11600 [WP_040836788_1] or ACSCB5_RS39025 [WP_050987358_1]

12. Acyl-CoA dehydrogenase (octadecanoyl-CoA)
   FAD + Stearoyl-CoA (n-C18:0CoA) <=> FADH2 + Trans-Octadec-2-enoyl-CoA  (cytosol)
   Genes: ACSCB5_RS34605 [WP_010350611_1] or ACSCB5_RS34245 [WP_010350685_1] or ACSCB5_RS45735 [WP_010352223_1] or ACSCB5_RS03760 [WP_010355005_1] or ACSCB5_RS25935 [WP_010355254_1] or ACSCB5_RS21775 [WP_010356823_1]

13. 3-cis-2-trans-enoyl-CoA isomerase, EC 5.3.3.8
   Octadecenoyl-CoA (n-C18:1CoA) <=> Trans-Octadec-2-enoyl-CoA  (cytosol)
   Genes: ACSCB5_RS08615 [WP_010350033_1] or ACSCB5_RS38910 [WP_010353325_1] or ACSCB5_RS45520 [WP_010357702_1] or ACSCB5_RS44525 [WP_010358764_1] or ACSCB5_RS39025 [WP_050987358_1]

14. 3-hydroxyacyl-CoA dehydratase (3-hydroxyoctadecanoyl-CoA), EC 4.2.1.134
   (S)-3-Hydroxyoctadecanoyl-CoA <=> H2O + Trans-Octadec-2-enoyl-CoA  (cytosol)
   Genes: ACSCB5_RS08615 [WP_010350033_1] or ACSCB5_RS05385 [WP_010353158_1] or ACSCB5_RS38910 [WP_010353325_1] or ACSCB5_RS45520 [WP_010357702_1] or ACSCB5_RS44525 [WP_010358764_1] or ACSCB5_RS39025 [WP_050987358_1]

15. 3-cis-2-trans-enoyl-CoA isomerase, EC 5.3.3.8
   Hexadecenoyl-CoA (n-C16:1CoA) <=> Trans-Hexadec-2-enoyl-CoA  (cytosol)
   Genes: ACSCB5_RS08615 [WP_010350033_1] or ACSCB5_RS38910 [WP_010353325_1] or ACSCB5_RS45520 [WP_010357702_1] or ACSCB5_RS44525 [WP_010358764_1] or ACSCB5_RS39025 [WP_050987358_1]

16. Acyl-CoA dehydrogenase (hexadecanoyl-CoA), EC 1.3.99.3
   FAD + Palmitoyl-CoA (n-C16:0CoA) <=> FADH2 + Trans-Hexadec-2-enoyl-CoA  (cytosol)
   Genes: ACSCB5_RS34605 [WP_010350611_1] or ACSCB5_RS34245 [WP_010350685_1] or ACSCB5_RS45735 [WP_010352223_1] or ACSCB5_RS03760 [WP_010355005_1] or ACSCB5_RS25935 [WP_010355254_1] or ACSCB5_RS21775 [WP_010356823_1]

17. 3-hydroxyacyl-CoA dehydratase (3-hydroxyhexadecanoyl-CoA), EC 4.2.1.74
   (S)-3-Hydroxyhexadecanoyl-CoA <=> H2O + Trans-Hexadec-2-enoyl-CoA  (cytosol)
   Genes: ACSCB5_RS08615 [WP_010350033_1] or ACSCB5_RS05385 [WP_010353158_1] or ACSCB5_RS38910 [WP_010353325_1] or ACSCB5_RS17150 [WP_010354794_1] or ACSCB5_RS21085 [WP_010355599_1] or ACSCB5_RS45520 [WP_010357702_1] or ACSCB5_RS44525 [WP_010358764_1] or ACSCB5_RS11600 [WP_040836788_1] or ACSCB5_RS39025 [WP_050987358_1]

18. Acetyl-CoA C-acetyltransferase, EC 2.3.1.9
   2 Acetyl-CoA <=> Acetoacetyl-CoA + CoA  (cytosol)
   Genes: ACSCB5_RS37665 [WP_010352320_1] or ACSCB5_RS13765 [WP_010353950_1] or ACSCB5_RS01850 [WP_010355914_1] or ACSCB5_RS19950 [WP_010356541_1] or ACSCB5_RS01735 [WP_010356581_1] or ACSCB5_RS30520 [WP_010359166_1] or ACSCB5_RS23490 [WP_010360557_1] or WP_029183794.1

19. 3-hydroxyacyl-CoA dehydrogenase (acetoacetyl-CoA), EC 1.1.1.35
   Acetoacetyl-CoA + H+ + NADH <=> (S)-3-Hydroxybutanoyl-CoA + NAD+  (cytosol)
   Genes: ACSCB5_RS05385 [WP_010353158_1] or ACSCB5_RS03350 [WP_010355092_1] or ACSCB5_RS25925 [WP_010355256_1] or ACSCB5_RS44525 [WP_010358764_1]

20. 3-hydroxyacyl-CoA dehydrogenase (acetoacetyl-CoA), EC 1.1.1.35
   (S)-3-Hydroxybutanoyl-CoA + NAD+ => Acetoacetyl-CoA + H+ + NADH  (cytosol)
   Genes: ACSCB5_RS05385 [WP_010353158_1] or ACSCB5_RS01165 [WP_010356748_1] or ACSCB5_RS44525 [WP_010358764_1]

21. 3-ketoacyl-CoA thiolase, EC 2.3.1.9
   Acetoacetyl-CoA + CoA => 2 Acetyl-CoA  (cytosol)
   Genes: ACSCB5_RS13765 [WP_010353950_1] or ACSCB5_RS19950 [WP_010356541_1]

22. Acetyl-CoA C-acyltransferase (butanoyl-CoA) (r), EC 2.3.1.9
   Acetyl-CoA + Butanoyl-CoA <=> 3-Oxohexanoyl-CoA + CoA  (cytosol)
   Genes: ACSCB5_RS37665 [WP_010352320_1] or ACSCB5_RS13765 [WP_010353950_1] or ACSCB5_RS19950 [WP_010356541_1] or ACSCB5_RS01735 [WP_010356581_1] or ACSCB5_RS30520 [WP_010359166_1]

23. 3-hydroxyacyl-CoA dehydrogenase (3-oxohexanoyl-CoA), EC 1.1.1.35
   3-Oxohexanoyl-CoA + H+ + NADH <=> (S)-3-Hydroxyhexanoyl-CoA + NAD+  (cytosol)
   Genes: ACSCB5_RS05385 [WP_010353158_1] or ACSCB5_RS03350 [WP_010355092_1] or ACSCB5_RS25925 [WP_010355256_1] or ACSCB5_RS44525 [WP_010358764_1]

24. 3-hydroxyacyl-CoA dehydrogenase (3-oxohexanoyl-CoA), EC 1.1.1.35
   (S)-3-Hydroxyhexanoyl-CoA + NAD+ => 3-Oxohexanoyl-CoA + H+ + NADH  (cytosol)
   Genes: ACSCB5_RS05385 [WP_010353158_1] or ACSCB5_RS01165 [WP_010356748_1] or ACSCB5_RS44525 [WP_010358764_1]

25. Acetyl-CoA C-acyltransferase (hexanoyl-CoA) (r), EC 2.3.1.9
   Acetyl-CoA + Hexanoyl-CoA (n-C6:0CoA) <=> 3-Oxooctanoyl-CoA + CoA  (cytosol)
   Genes: ACSCB5_RS37665 [WP_010352320_1] or ACSCB5_RS13765 [WP_010353950_1] or ACSCB5_RS19950 [WP_010356541_1] or ACSCB5_RS01735 [WP_010356581_1] or ACSCB5_RS30520 [WP_010359166_1]

26. 3-hydroxyacyl-CoA dehydrogenase (3-oxooctanoyl-CoA), EC 1.1.1.35
   3-Oxooctanoyl-CoA + H+ + NADH <=> (S)-3-Hydroxyoctanoyl-CoA + NAD+  (cytosol)
   Genes: ACSCB5_RS05385 [WP_010353158_1] or ACSCB5_RS03350 [WP_010355092_1] or ACSCB5_RS25925 [WP_010355256_1] or ACSCB5_RS44525 [WP_010358764_1]

27. 3-hydroxyacyl-CoA dehydrogenase (3-oxooctanoyl-CoA), EC 1.1.1.35
   (S)-3-Hydroxyoctanoyl-CoA + NAD+ => 3-Oxooctanoyl-CoA + H+ + NADH  (cytosol)
   Genes: ACSCB5_RS05385 [WP_010353158_1] or ACSCB5_RS01165 [WP_010356748_1] or ACSCB5_RS44525 [WP_010358764_1]

28. Acetyl-CoA C-acyltransferase (octanoyl-CoA) (r), EC 2.3.1.9
   Acetyl-CoA + Octanoyl-CoA (n-C8:0CoA) <=> 3-Oxodecanoyl-CoA + CoA  (cytosol)
   Genes: ACSCB5_RS37665 [WP_010352320_1] or ACSCB5_RS13765 [WP_010353950_1] or ACSCB5_RS19950 [WP_010356541_1] or ACSCB5_RS01735 [WP_010356581_1] or ACSCB5_RS30520 [WP_010359166_1]

29. 3-hydroxyacyl-CoA dehydrogenase (3-oxodecanoyl-CoA), EC 1.1.1.35
   3-Oxodecanoyl-CoA + H+ + NADH <=> (S)-3-Hydroxydecanoyl-CoA + NAD+  (cytosol)
   Genes: ACSCB5_RS05385 [WP_010353158_1] or ACSCB5_RS03350 [WP_010355092_1] or ACSCB5_RS25925 [WP_010355256_1] or ACSCB5_RS44525 [WP_010358764_1]

30. 3-hydroxyacyl-CoA dehydratase (3-hydroxydecanoyl-CoA), EC 4.2.1.74
   (S)-3-Hydroxydecanoyl-CoA <=> Trans-Dec-2-enoyl-CoA + H2O  (cytosol)
   Genes: ACSCB5_RS08615 [WP_010350033_1] or ACSCB5_RS05385 [WP_010353158_1] or ACSCB5_RS38910 [WP_010353325_1] or ACSCB5_RS17150 [WP_010354794_1] or ACSCB5_RS21085 [WP_010355599_1] or ACSCB5_RS45520 [WP_010357702_1] or ACSCB5_RS44525 [WP_010358764_1] or ACSCB5_RS11600 [WP_040836788_1] or ACSCB5_RS39025 [WP_050987358_1]

31. Acyl-CoA dehydrogenase (decanoyl-CoA), EC 1.3.99.3
   Decanoyl-CoA (n-C10:0CoA) + FAD <=> Trans-Dec-2-enoyl-CoA + FADH2  (cytosol)
   Genes: ACSCB5_RS34605 [WP_010350611_1] or ACSCB5_RS34245 [WP_010350685_1] or ACSCB5_RS45735 [WP_010352223_1] or ACSCB5_RS03760 [WP_010355005_1] or ACSCB5_RS25935 [WP_010355254_1] or ACSCB5_RS21775 [WP_010356823_1]

32. 3-hydroxyacyl-CoA dehydrogenase (3-oxodecanoyl-CoA), EC 1.1.1.35
   (S)-3-Hydroxydecanoyl-CoA + NAD+ => 3-Oxodecanoyl-CoA + H+ + NADH  (cytosol)
   Genes: ACSCB5_RS05385 [WP_010353158_1] or ACSCB5_RS01165 [WP_010356748_1] or ACSCB5_RS44525 [WP_010358764_1]

33. Acetyl-CoA C-acyltransferase (dodecanoyl-CoA) (r), EC 2.3.1.9
   Acetyl-CoA + Dodecanoyl-CoA (n-C12:0CoA) <=> 3-Oxotetradecanoyl-CoA + CoA  (cytosol)
   Genes: ACSCB5_RS37665 [WP_010352320_1] or ACSCB5_RS13765 [WP_010353950_1] or ACSCB5_RS19950 [WP_010356541_1] or ACSCB5_RS01735 [WP_010356581_1] or ACSCB5_RS30520 [WP_010359166_1]

34. 3-hydroxyacyl-CoA dehydrogenase (3-oxotetradecanoyl-CoA), EC 1.1.1.35
   3-Oxotetradecanoyl-CoA + H+ + NADH <=> (S)-3-Hydroxytetradecanoyl-CoA + NAD+  (cytosol)
   Genes: ACSCB5_RS05385 [WP_010353158_1] or ACSCB5_RS03350 [WP_010355092_1] or ACSCB5_RS25925 [WP_010355256_1] or ACSCB5_RS44525 [WP_010358764_1]

35. 3-hydroxyacyl-CoA dehydrogenase (3-oxotetradecanoyl-CoA), EC 1.1.1.35
   (S)-3-Hydroxytetradecanoyl-CoA + NAD+ => 3-Oxotetradecanoyl-CoA + H+ + NADH  (cytosol)
   Genes: ACSCB5_RS05385 [WP_010353158_1] or ACSCB5_RS01165 [WP_010356748_1] or ACSCB5_RS44525 [WP_010358764_1]

36. Acetyl-CoA C-acyltransferase (tetradecanoyl-CoA) (r), EC 2.3.1.9
   Acetyl-CoA + Tetradecanoyl-CoA (n-C14:0CoA) <=> 3-Oxohexadecanoyl-CoA + CoA  (cytosol)
   Genes: ACSCB5_RS37665 [WP_010352320_1] or ACSCB5_RS13765 [WP_010353950_1] or ACSCB5_RS19950 [WP_010356541_1] or ACSCB5_RS01735 [WP_010356581_1] or ACSCB5_RS30520 [WP_010359166_1]

37. 3-hydroxyacyl-CoA dehydrogenase (3-oxohexadecanoyl-CoA), EC 1.1.1.35
   3-Oxohexadecanoyl-CoA + H+ + NADH <=> (S)-3-Hydroxyhexadecanoyl-CoA + NAD+  (cytosol)
   Genes: ACSCB5_RS05385 [WP_010353158_1] or ACSCB5_RS03350 [WP_010355092_1] or ACSCB5_RS25925 [WP_010355256_1] or ACSCB5_RS44525 [WP_010358764_1]

38. 3-hydroxyacyl-CoA dehydrogenase (3-oxohexadecanoyl-CoA), EC 1.1.1.35
   (S)-3-Hydroxyhexadecanoyl-CoA + NAD+ => 3-Oxohexadecanoyl-CoA + H+ + NADH  (cytosol)
   Genes: ACSCB5_RS05385 [WP_010353158_1] or ACSCB5_RS01165 [WP_010356748_1] or ACSCB5_RS44525 [WP_010358764_1]

39. Acetyl-CoA acyltransferase (hexadecanoyl-CoA), (r)
   3-Oxooctadecanoyl-CoA + CoA <=> Acetyl-CoA + Palmitoyl-CoA (n-C16:0CoA)  (cytosol)
   Genes: ACSCB5_RS13765 [WP_010353950_1] or ACSCB5_RS19950 [WP_010356541_1] or ACSCB5_RS01735 [WP_010356581_1] or ACSCB5_RS30520 [WP_010359166_1]

40. Acetyl-CoA carboxylase, EC 6.4.1.2
   Acetyl-CoA + ATP + Bicarbonate => ADP + H+ + Malonyl-CoA + Phosphate  (cytosol)
   Genes: ACSCB5_RS11620 [WP_010354572_1] and ACSCB5_RS17325 [WP_010354761_1]

41. Malonyl-CoA-ACP transacylase, EC 2.3.1.86
   Acyl carrier protein + Malonyl-CoA <=> CoA + Malonyl-[acyl-carrier protein]  (cytosol)
   Genes: ACSCB5_RS17545 [WP_010354713_1] or ACSCB5_RS29315 [WP_010356016_1] or WP_010357038.1 or fabD [WP_010358810_1]

42. Beta-ketoacyl-ACP synthase, EC 2.3.1.86
   Acetyl-ACP + H+ + Malonyl-[acyl-carrier protein] => Acyl carrier protein + Acetoacetyl-ACP + CO2  (cytosol)
   Genes: ACSCB5_RS00010 [WP_010352677_1] or fabF [WP_010354716_1] or ACSCB5_RS30520 [WP_010359166_1] or ACSCB5_RS18360 [WP_010359624_1] or ACSCB5_RS30490 [WP_010360138_1] or (fabF [WP_010354716_1] and ACSCB5_RS03090 [WP_010358048_1])

43. Acetyl-CoA ACP transacylase, EC 2.3.1.86
   Acyl carrier protein + Acetyl-CoA <=> Acetyl-ACP + CoA  (cytosol)
   Genes: ACSCB5_RS00010 [WP_010352677_1] or fabF [WP_010354716_1] or ACSCB5_RS03090 [WP_010358048_1] or ACSCB5_RS30490 [WP_010360138_1]

44. Beta-ketoacyl-ACP synthase (2), EC 2.3.1.180
   Acetyl-CoA + H+ + Malonyl-[acyl-carrier protein] => Acetoacetyl-ACP + CO2 + CoA  (cytosol)
   Genes: ACSCB5_RS00010 [WP_010352677_1] or ACSCB5_RS33775 [WP_010353347_1] or fabF [WP_010354716_1] or ACSCB5_RS03090 [WP_010358048_1] or (fabF [WP_010354716_1] and ACSCB5_RS03090 [WP_010358048_1])

45. 3-hydroxy-myristoyl-ACP synthesis
   Dodecanoyl-ACP (n-C12:0ACP) + 2 H+ + Malonyl-[acyl-carrier protein] + NADPH => (R)-3-Hydroxytetradecanoyl-[acyl-carrier protein] + Acyl carrier protein + CO2 + NADP+  (cytosol)
   Genes: (fabF [WP_010354716_1] and fabG [WP_010358227_1]) or (fabF [WP_010354716_1] and ACSCB5_RS02555 [WP_010356382_1] and ACSCB5_RS03090 [WP_010358048_1]) or (fabF [WP_010354716_1] and ACSCB5_RS03090 [WP_010358048_1] and fabG [WP_010358227_1]) or (fabF [WP_010354716_1] and ACSCB5_RS03090 [WP_010358048_1] and ACSCB5_RS02690 [WP_029184216_1])

46. Malonyl-ACP decarboxylase, EC 4.1.1.87
   H+ + Malonyl-[acyl-carrier protein] => Acetyl-ACP + CO2  (cytosol)
   Genes: ACSCB5_RS00010 [WP_010352677_1] or fabF [WP_010354716_1]

47. Acetyl-CoA C-acyltransferase (decanoyl-CoA) (r), EC 2.3.1.9
   3-Oxododecanoyl-CoA + CoA => Acetyl-CoA + Decanoyl-CoA (n-C10:0CoA)  (cytosol)
   Genes: ACSCB5_RS37665 [WP_010352320_1] or ACSCB5_RS13765 [WP_010353950_1] or ACSCB5_RS19950 [WP_010356541_1] or ACSCB5_RS01735 [WP_010356581_1] or ACSCB5_RS30520 [WP_010359166_1]

48. 3-hydroxyacyl-CoA dehydrogenase (3-oxododecanoyl-CoA), EC 1.1.1.35
   3-Oxododecanoyl-CoA + H+ + NADH <=> (S)-3-Hydroxydodecanoyl-CoA + NAD+  (cytosol)
   Genes: ACSCB5_RS05385 [WP_010353158_1] or ACSCB5_RS03350 [WP_010355092_1] or ACSCB5_RS25925 [WP_010355256_1] or ACSCB5_RS44525 [WP_010358764_1]

49. 3-hydroxyacyl-CoA dehydrogenase (3-oxododecanoyl-CoA), EC 1.1.1.35
   (S)-3-Hydroxydodecanoyl-CoA + NAD+ => 3-Oxododecanoyl-CoA + H+ + NADH  (cytosol)
   Genes: ACSCB5_RS05385 [WP_010353158_1] or ACSCB5_RS01165 [WP_010356748_1] or ACSCB5_RS44525 [WP_010358764_1]

50. 3-hydroxyacyl-CoA dehydrogenase (3-oxooctadecanoyl-CoA), peroxisomal, EC 1.1.1.35
   3-Oxooctadecanoyl-CoA + H+ + NADH <=> (S)-3-Hydroxyoctadecanoyl-CoA + NAD+  (cytosol)
   Genes: ACSCB5_RS05385 [WP_010353158_1] or ACSCB5_RS03350 [WP_010355092_1] or ACSCB5_RS25925 [WP_010355256_1] or ACSCB5_RS44525 [WP_010358764_1]

51. 3-hydroxyacyl-CoA dehydrogenase (3-oxooctadecanoyl-CoA), EC 1.1.1.35
   (S)-3-Hydroxyoctadecanoyl-CoA + NAD+ => 3-Oxooctadecanoyl-CoA + H+ + NADH  (cytosol)
   Genes: ACSCB5_RS05385 [WP_010353158_1] or ACSCB5_RS44525 [WP_010358764_1]

Genes: ACSCB5_RS37665, ACSCB5_RS13765, ACSCB5_RS01850, ACSCB5_RS19950, ACSCB5_RS01735, ACSCB5_RS30520, ACSCB5_RS23490, WP_029183794.1, ACSCB5_RS11620, ACSCB5_RS17325, ACSCB5_RS34605, ACSCB5_RS34245, ACSCB5_RS45735, ACSCB5_RS03760, ACSCB5_RS03380, ACSCB5_RS25935, ACSCB5_RS21775, ACSCB5_RS00010, fabF, ACSCB5_RS03090, ACSCB5_RS30490, ACSCB5_RS08615, ACSCB5_RS38910, ACSCB5_RS45520, ACSCB5_RS44525, ACSCB5_RS39025, ACSCB5_RS05385, ACSCB5_RS17150, ACSCB5_RS11600, ACSCB5_RS21085, ACSCB5_RS03350, ACSCB5_RS25925, ACSCB5_RS01165, ACSCB5_RS18360, ACSCB5_RS33775, fabG, ACSCB5_RS02555, ACSCB5_RS02690, ACSCB5_RS17545, ACSCB5_RS29315, WP_010357038.1, fabD